Glycine and Serine Metabolism in Desulfotomaculum copahuensis LMa1
Subsystem of EMBL GEMs Desulfotomaculum copahuensis LMa1, a genome-scale metabolic model of Desulfotomaculum copahuensis LMa1. It holds 9 reactions and 10 genes.
The model file names no subsystems; reactions are grouped by the subsystem or pathway that their identifiers have in BiGG, VMH, KEGG or MetaCyc, so a group may be only a fragment of its pathway.

1. D-serine dehydrogenase (DSERDHr)
   NADP+ + D-Serine ⇌ 2-Aminomalonate semialdehyde + H+ + NADPH  (cytosol)
   Genes: WP_066669957.1

2. L-serine dehydrogenase (LSERDHr), EC 1.1.1.276
   NADP+ + L-Serine ⇌ 2-Aminomalonate semialdehyde + H+ + NADPH  (cytosol)
   Genes: WP_066669957.1

3. Glycerate kinase (GLYCK2), EC 2.7.1.31
   ATP + (R)-Glycerate → D-Glycerate 2-phosphate + ADP + H+  (cytosol)
   Genes: WP_066665999.1

4. Phosphoglycerate dehydrogenase (PGCD), EC 1.1.1.95
   3-Phospho-D-glycerate + NAD+ → 3-Phosphohydroxypyruvate + H+ + NADH  (cytosol)
   Genes: WP_066666394.1 or WP_066667012.1 or WP_066669601.1

5. Phosphoserine transaminase (PSERT), EC 2.6.1.52
   3-Phosphohydroxypyruvate + L-Glutamate → 2-Oxoglutarate + O-Phospho-L-serine  (cytosol)

6. Phosphoserine phosphatase (L-serine) (PSP_L), EC 3.1.3.3
   H2O + O-Phospho-L-serine → Phosphate + L-Serine  (cytosol)
   Genes: WP_066667138.1

7. Glycine hydroxymethyltransferase, reversible (GHMT2r), EC 2.1.2.1
   L-Serine + 5,6,7,8-Tetrahydrofolate ⇌ Glycine + H2O + 5,10-Methylenetetrahydrofolate  (cytosol)
   Genes: WP_066670903.1

8. L-serine deaminase (SERD_L), EC 4.3.1.19
   L-Serine → Ammonium + Pyruvate  (cytosol)
   Genes: WP_066666410.1 or WP_066668561.1

9. L-threonine dehydrogenase (THRD), EC 1.1.1.103
   NAD+ + L-Threonine → L-2-Amino-3-oxobutanoate + H+ + NADH  (cytosol)
   Genes: WP_078060867.1

Genes: WP_066669957.1, WP_066670903.1, WP_066665999.1, WP_066666394.1, WP_066667012.1, WP_066669601.1, WP_066667138.1, WP_066666410.1, WP_066668561.1, WP_078060867.1